One subsystem of EMBL GEMs Sphingopyxis witflariensis DSM 14551, a genome-scale metabolic model of Sphingopyxis witflariensis DSM 14551: 13 reactions and 21 genes.
The model file names no subsystems; reactions are grouped by the subsystem or pathway that their identifiers have in BiGG, VMH, KEGG or MetaCyc, so a group may be only a fragment of its pathway.

1. Aspartate kinase, EC 2.7.2.4
   L-Aspartate + ATP ⇌ 4-Phospho-L-aspartate + ADP  (cytosol)
   Genes: WP_088474168.1

2. Aspartate-semialdehyde dehydrogenase, EC 1.2.1.11
   L-Aspartate 4-semialdehyde + NADP+ + Phosphate ⇌ 4-Phospho-L-aspartate + H+ + NADPH  (cytosol)
   Genes: WP_088474076.1

3. L-allo-threonine dehydrogenase, EC 1.1.1.381
   L-Allo-threonine + NADP+ ⇌ L-2-Amino-3-oxobutanoate + H+ + NADPH  (cytosol)
   Genes: WP_088471117.1 or WP_088474254.1

4. Homoserine dehydrogenase (NADPH), EC 1.1.1.3
   L-Homoserine + NADP+ ⇌ L-Aspartate 4-semialdehyde + H+ + NADPH  (cytosol)
   Genes: WP_088471674.1 or WP_088472240.1

5. Dihydrodipicolinate synthase
   L-Aspartate 4-semialdehyde + Pyruvate → 2,3-Dihydrodipicolinate + H+ + 2 H2O  (cytosol)
   Genes: WP_088474338.1

6. Dihydrodipicolinate reductase (NADPH), EC 1.3.1.26
   2,3-Dihydrodipicolinate + H+ + NADPH → NADP+ + 2,3,4,5-Tetrahydrodipicolinate  (cytosol)
   Genes: WP_088472079.1

7. Tetrahydrodipicolinate succinylase, EC 2.3.1.117
   H2O + Succinyl-CoA + 2,3,4,5-Tetrahydrodipicolinate → CoA + N-Succinyl-2-L-amino-6-oxoheptanedioate  (cytosol)
   Genes: WP_088471021.1 or WP_088473634.1

8. Succinyldiaminopimelate transaminase, EC 2.6.1.17
   2-Oxoglutarate + N-Succinyl-LL-2,6-diaminoheptanedioate ⇌ L-Glutamate + N-Succinyl-2-L-amino-6-oxoheptanedioate  (cytosol)
   Genes: WP_088470787.1

9. Homoserine kinase, EC 2.7.1.39
   ATP + L-Homoserine → ADP + H+ + O-Phospho-L-homoserine  (cytosol)
   Genes: WP_088471323.1

10. Threonine synthase, EC 4.2.3.1
   H2O + O-Phospho-L-homoserine → Phosphate + L-Threonine  (cytosol)
   Genes: WP_088471511.1

11. Succinyl-diaminopimelate desuccinylase, EC 3.5.1.18
   H2O + N-Succinyl-LL-2,6-diaminoheptanedioate → LL-2,6-Diaminoheptanedioate + Succinate  (cytosol)
   Genes: WP_088470707.1 or WP_088472049.1 or WP_088472805.1 or WP_088473244.1

12. Diaminopimelate epimerase, EC 5.1.1.7
   LL-2,6-Diaminoheptanedioate ⇌ Meso-2,6-Diaminoheptanedioate  (cytosol)
   Genes: WP_088474066.1

13. Diaminopimelate decarboxylase, EC 4.1.1.20
   Meso-2,6-Diaminoheptanedioate + H+ → CO2 + L-Lysine  (cytosol)
   Genes: WP_088471644.1 or WP_088472466.1 or WP_088473215.1

Subsystem: Threonine and Lysine Metabolism